Porphyrin metabolism - Jannaschia ovalis
KEGG pathway jov00860
Organism: Jannaschia ovalis (Prokaryotes > Bacteria > Alphaproteobacteria > Jannaschia)
The steps and any description are KEGG's general ones. This genome's genes are matched to them by orthology.
Only part of this genome's gene assignments is listed here.
Class: Metabolism > Metabolism of cofactors and vitamins

Porphyrins are a group of chemical compounds with the backbone ring structure consisting of four linked pyrrole units. Metal complexes of porphyrins, as well as those of corrinoids with the one-carbon shorter ring structure, play important biological roles. They include iron-containing heme, magnesium-containing chlorophyll, nickel-containing coenzyme F430 and cobalt-containing cobamide (such as vitamin B12 coenzyme) as shown in this map.

Cobalamin biosynthesis, cobyrinate a,c-diamide => cobalamin (module M00122, partly present)
(1) Cob(II)yrinate a,c diamide => Adenosyl cobyrinate a,c diamide. 2 ATP + 2 Cob(II)yrinate a,c diamide + [Reduced NADPH---hemoprotein reductase] <=> 2 Triphosphate + 2 Adenosyl cobyrinate a,c diamide + [Oxidized NADPH---hemoprotein reductase] (R12184, EC 2.5.1.17). Catalysed by cob(I)alamin adenosyltransferase: cobO (P8627_03955).
(2) Adenosyl cobyrinate a,c diamide => Adenosyl cobyrinate hexaamide. Reaction R05225.
(3) Adenosyl cobyrinate hexaamide => Adenosyl cobinamide. ATP + Adenosyl cobyrinate hexaamide + (R)-1-Aminopropan-2-ol <=> ADP + Orthophosphate + Adenosyl cobinamide (R07302, EC 6.3.1.10). Catalysed by adenosylcobinamide-phosphate synthase: cbiB (P8627_03890).
(4) Adenosyl cobinamide => Adenosyl cobinamide phosphate. Adenosyl cobinamide + ATP <=> Adenosyl cobinamide phosphate + ADP (R05221, EC 2.7.1.156). Catalysed by adenosylcobinamide kinase / adenosylcobinamide-phosphate guanylyltransferase: cobU (P8627_07110). Alternatively: Adenosyl cobinamide + GTP <=> Adenosyl cobinamide phosphate + GDP (R06558, EC 2.7.1.156). Catalysed by adenosylcobinamide kinase / adenosylcobinamide-phosphate guanylyltransferase: cobU.
Alternative to steps 3-4: Adenosyl cobyrinate hexaamide => Adenosyl cobinamide phosphate. Adenosyl cobyrinate hexaamide + D-1-Aminopropan-2-ol O-phosphate + ATP <=> Adenosyl cobinamide phosphate + ADP + Orthophosphate (R06529, EC 6.3.1.10). Catalysed by adenosylcobinamide-phosphate synthase: cbiB.
(5) Adenosyl cobinamide phosphate => Adenosine-GDP-cobinamide. Adenosyl cobinamide phosphate + GTP <=> Adenosine-GDP-cobinamide + Diphosphate (R05222, EC 2.7.7.62). Catalysed by adenosylcobinamide kinase / adenosylcobinamide-phosphate guanylyltransferase: cobU.
(6) New starting compound: Dimethylbenzimidazole => N1-(5-Phospho-alpha-D-ribosyl)-5,6-dimethylbenzimidazole. Nicotinate D-ribonucleotide + Dimethylbenzimidazole <=> Nicotinate + N1-(5-Phospho-alpha-D-ribosyl)-5,6-dimethylbenzimidazole + H+ (R04148, EC 2.4.2.21). Catalysed by nicotinate-nucleotide--dimethylbenzimidazole phosphoribosyltransferase: cobT (P8627_03710).
(7) N1-(5-Phospho-alpha-D-ribosyl)-5,6-dimethylbenzimidazole => alpha-Ribazole. Reaction R04594.
(8) Adenosine-GDP-cobinamide + alpha-Ribazole => Cobamide coenzyme. Cobamide coenzyme + GMP <=> Adenosine-GDP-cobinamide + alpha-Ribazole (R05223, EC 2.7.8.26). Catalysed by adenosylcobinamide-GDP ribazoletransferase: cobS (P8627_03715).

Heme biosynthesis, plants and bacteria, glutamate => heme (module M00121, partly present)
(1) L-Glutamate => L-Glutamyl-tRNA(Glu). tRNA(Glu) + L-Glutamate + ATP <=> L-Glutamyl-tRNA(Glu) + Diphosphate + AMP (R05578, EC 6.1.1.17). Catalysed by glutamyl-tRNA synthetase: gltX (P8627_14140), gltX (P8627_16055).
(2) L-Glutamyl-tRNA(Glu) => (S)-4-Amino-5-oxopentanoate. Reaction R04109.
(3) (S)-4-Amino-5-oxopentanoate => 5-Aminolevulinate. Reaction R02272.
(4) 5-Aminolevulinate => Porphobilinogen. 2 5-Aminolevulinate <=> Porphobilinogen + 2 H2O (R00036, EC 4.2.1.24). Catalysed by porphobilinogen synthase: hemB (P8627_03555).
(5) Porphobilinogen => Hydroxymethylbilane. 4 Porphobilinogen + H2O <=> Hydroxymethylbilane + 4 Ammonia (R00084, EC 2.5.1.61). Catalysed by hydroxymethylbilane synthase: hemC (P8627_04205).
(6) Hydroxymethylbilane => Uroporphyrinogen III. Reaction R03165.
(7) Uroporphyrinogen III => Coproporphyrinogen III. Uroporphyrinogen III <=> Coproporphyrinogen III + 4 CO2 (R03197, EC 4.1.1.37). Catalysed by uroporphyrinogen decarboxylase: hemE (P8627_04210).
(8) Coproporphyrinogen III => Protoporphyrinogen IX. Coproporphyrinogen III + Oxygen <=> Protoporphyrinogen IX + 2 CO2 + 2 H2O (R03220, EC 1.3.3.3). Catalysed by coproporphyrinogen III oxidase: hemF (P8627_04225). Alternatively: Coproporphyrinogen III + 2 S-Adenosyl-L-methionine <=> Protoporphyrinogen IX + 2 CO2 + 2 L-Methionine + 2 5'-Deoxyadenosine (R06895, EC 1.3.98.3). Catalysed by oxygen-independent coproporphyrinogen III oxidase: hemN (P8627_13640).
(9) Protoporphyrinogen IX => Protoporphyrin. Reaction R03222 or R09489 or R12605.
(10) Protoporphyrin => Heme. Protoporphyrin + Fe2+ <=> Heme + 2 H+ (R00310, EC 4.98.1.1). Catalysed by protoporphyrin/coproporphyrin ferrochelatase: hemH (P8627_09085).

Cobalamin biosynthesis, aerobic, uroporphyrinogen III => precorrin 2 => cobyrinate a,c-diamide (module M00925, partly present)
(1) Uroporphyrinogen III => Precorrin 2. 2 S-Adenosyl-L-methionine + Uroporphyrinogen III <=> 2 S-Adenosyl-L-homocysteine + Precorrin 2 (R03194, EC 2.1.1.107). Catalysed by uroporphyrin-III C-methyltransferase / precorrin-2 dehydrogenase / sirohydrochlorin ferrochelatase: cysG (P8627_13950); uroporphyrin-III C-methyltransferase: cobA (P8627_15815).
(2) Precorrin 2 => Precorrin 3A. S-Adenosyl-L-methionine + Precorrin 2 <=> S-Adenosyl-L-homocysteine + Precorrin 3A + H+ (R03948, EC 2.1.1.130). Catalysed by precorrin-2/cobalt-factor-2 C20-methyltransferase: cobI (P8627_06135).
(3) Precorrin 3A => Precorrin 3B. Reaction R05217.
(4) Precorrin 3B => Precorrin 4. S-Adenosyl-L-methionine + Precorrin 3B <=> S-Adenosyl-L-homocysteine + Precorrin 4 (R05180, EC 2.1.1.131). Catalysed by cobalt-precorrin 5A hydrolase / cobalt-factor III methyltransferase / precorrin-3B C17-methyltransferase: cobJ (P8627_06130).
(5) Precorrin 4 => Precorrin 5. S-Adenosyl-L-methionine + Precorrin 4 <=> S-Adenosyl-L-homocysteine + Precorrin 5 (R05181, EC 2.1.1.133). Catalysed by precorrin-4/cobalt-precorrin-4 C11-methyltransferase: cobM (P8627_06120).
(6) Precorrin 5 => Precorrin 6X. Reaction R05219.
(7) Precorrin 6X => Precorrin 6Y. Reaction R05150.
(8) Precorrin 6Y => Precorrin 8X. 2 S-Adenosyl-L-methionine + Precorrin 6Y <=> 2 S-Adenosyl-L-homocysteine + Precorrin 8X + CO2 (R05149, EC 2.1.1.132). Catalysed by precorrin-6B C5,15-methyltransferase / cobalt-precorrin-6B C5,C15-methyltransferase: cbiE (P8627_06140).
(9) Precorrin 8X => Hydrogenobyrinate. Reaction R05177.
(10) Hydrogenobyrinate => Hydrogenobyrinate a,c diamide. Reaction R05224.
(11) Hydrogenobyrinate a,c diamide => Cob(II)yrinate a,c diamide. Hydrogenobyrinate a,c diamide + Cobalt ion + ATP + H2O <=> Cob(II)yrinate a,c diamide + Orthophosphate + ADP + H+ (R05227, EC 6.6.1.2). Catalysed by cobaltochelatase CobN: cobN (P8627_03935); cobaltochelatase CobS: cobS (P8627_13390); cobaltochelatase CobT: cobT (P8627_13380).

Siroheme biosynthesis, glutamyl-tRNA => siroheme (module M00846, partly present)
(1) L-Glutamyl-tRNA(Glu) => (S)-4-Amino-5-oxopentanoate. Reaction R04109.
(2) (S)-4-Amino-5-oxopentanoate => 5-Aminolevulinate. Reaction R02272.
(3) 5-Aminolevulinate => Porphobilinogen. Reaction R00036 (hemB), as in step 4 of module M00121.
(4) Porphobilinogen => Hydroxymethylbilane. Reaction R00084 (hemC), as in step 5 of module M00121.
(5) Hydroxymethylbilane => Uroporphyrinogen III. Reaction R03165.
(6) Uroporphyrinogen III => Precorrin 2. Reaction R03194 (cysG, cobA), as in step 1 of module M00925.
(7) Precorrin 2 => Sirohydrochlorin. Precorrin 2 + NAD+ <=> Sirohydrochlorin + NADH + H+ (R03947, EC 1.3.1.76). Catalysed by uroporphyrin-III C-methyltransferase / precorrin-2 dehydrogenase / sirohydrochlorin ferrochelatase: cysG.
(8) Sirohydrochlorin => Siroheme. Siroheme + 2 H+ <=> Fe2+ + Sirohydrochlorin (R02864, EC 4.99.1.4). Catalysed by uroporphyrin-III C-methyltransferase / precorrin-2 dehydrogenase / sirohydrochlorin ferrochelatase: cysG.

Further reactions
Cobalt-sirohydrochlorin => Cobalt-factor III. Cobalt-sirohydrochlorin + S-Adenosyl-L-methionine <=> Cobalt-factor III + S-Adenosyl-L-homocysteine (R05808, EC 2.1.1.151). Catalysed by precorrin-2/cobalt-factor-2 C20-methyltransferase: cobI.
Cobalt-factor III => Cobalt-precorrin 4. S-Adenosyl-L-methionine + Cobalt-factor III + Reduced acceptor <=> S-Adenosyl-L-homocysteine + Cobalt-precorrin 4 + Acceptor (R11580, EC 2.1.1.272). Catalysed by cobalt-precorrin 5A hydrolase / cobalt-factor III methyltransferase / precorrin-3B C17-methyltransferase: cobJ.
Cobalt-precorrin 4 => Cobalt-precorrin 5A. Cobalt-precorrin 4 + S-Adenosyl-L-methionine <=> Cobalt-precorrin 5A + S-Adenosyl-L-homocysteine (R05810, EC 2.1.1.271). Catalysed by precorrin-4/cobalt-precorrin-4 C11-methyltransferase: cobM.
Cobalt-precorrin 5A => Cobalt-precorrin 5B. Cobalt-precorrin 5A + H2O <=> Cobalt-precorrin 5B + Acetaldehyde (R07772, EC 3.7.1.12). Catalysed by cobalt-precorrin 5A hydrolase / cobalt-factor III methyltransferase / precorrin-3B C17-methyltransferase: cobJ.
Cobalt-dihydro-precorrin 6 => Cobalt-precorrin 7. Cobalt-dihydro-precorrin 6 + S-Adenosyl-L-methionine <=> Cobalt-precorrin 7 + S-Adenosyl-L-homocysteine + CO2 (R07774, EC 2.1.1.196). Catalysed by precorrin-6B C5,15-methyltransferase / cobalt-precorrin-6B C5,C15-methyltransferase: cbiE.
Cobalt-precorrin 7 => Cobalt-precorrin 8. Cobalt-precorrin 7 + S-Adenosyl-L-methionine <=> Cobalt-precorrin 8 + S-Adenosyl-L-homocysteine (R07775, EC 2.1.1.289). Catalysed by precorrin-6B C5,15-methyltransferase / cobalt-precorrin-6B C5,C15-methyltransferase: cbiE.
Coproporphyrin III => Fe-coproporphyrin III. Fe-coproporphyrin III + 2 H+ <=> Coproporphyrin III + Fe2+ (R11329, EC 4.99.1.9). Catalysed by protoporphyrin/coproporphyrin ferrochelatase: hemH.
Glycine => 5-Aminolevulinate. Succinyl-CoA + Glycine <=> 5-Aminolevulinate + CoA + CO2 (R00830, EC 2.3.1.37). Catalysed by 5-aminolevulinate synthase: hemA (P8627_05000), hemA (P8627_08275), hemA (P8627_15075).
Cob(I)yrinate a,c diamide => Adenosyl cobyrinate a,c diamide. Cob(I)yrinate a,c diamide + ATP <=> Adenosyl cobyrinate a,c diamide + Triphosphate (R05220, EC 2.5.1.17). Catalysed by cob(I)alamin adenosyltransferase: cobO.
Uroporphyrinogen I => Coproporphyrinogen I. Uroporphyrinogen I <=> Coproporphyrinogen I + 4 CO2 (R04972, EC 4.1.1.37). Catalysed by uroporphyrinogen decarboxylase: hemE.
Protoporphyrin => Magnesium protoporphyrin. ATP + Protoporphyrin + Magnesium cation + H2O <=> ADP + Orthophosphate + Magnesium protoporphyrin + 2 H+ (R03877, EC 6.6.1.1). Catalysed by magnesium chelatase subunit I: bchI (P8627_08250).
Magnesium protoporphyrin => Magnesium protoporphyrin monomethyl ester. S-Adenosyl-L-methionine + Magnesium protoporphyrin <=> S-Adenosyl-L-homocysteine + Magnesium protoporphyrin monomethyl ester (R04237, EC 2.1.1.11). Catalysed by magnesium-protoporphyrin O-methyltransferase: bchM (P8627_08315).
Magnesium protoporphyrin monomethyl ester => 13(1)-Hydroxy-magnesium-protoporphyrin IX 13-monomethyl ester. Magnesium protoporphyrin monomethyl ester + NADPH + H+ + Oxygen <=> 13(1)-Hydroxy-magnesium-protoporphyrin IX 13-monomethyl ester + NADP+ + H2O (R06265, EC 1.14.13.81). Catalysed by magnesium-protoporphyrin IX monomethyl ester (oxidative) cyclase: acsF (P8627_08285).
13(1)-Hydroxy-magnesium-protoporphyrin IX 13-monomethyl ester => 13(1)-Oxo-magnesium-protoporphyrin IX 13-monomethyl ester. 13(1)-Hydroxy-magnesium-protoporphyrin IX 13-monomethyl ester + NADPH + H+ + Oxygen <=> 13(1)-Oxo-magnesium-protoporphyrin IX 13-monomethyl ester + NADP+ + 2 H2O (R06266, EC 1.14.13.81). Catalysed by magnesium-protoporphyrin IX monomethyl ester (oxidative) cyclase: acsF.
13(1)-Oxo-magnesium-protoporphyrin IX 13-monomethyl ester => Divinylprotochlorophyllide. 13(1)-Oxo-magnesium-protoporphyrin IX 13-monomethyl ester + NADPH + H+ + Oxygen <=> Divinylprotochlorophyllide + NADP+ + 2 H2O (R06267, EC 1.14.13.81). Catalysed by magnesium-protoporphyrin IX monomethyl ester (oxidative) cyclase: acsF.
Chlorophyllide => Chlorophyll a. Chlorophyllide + Phytyl diphosphate <=> Chlorophyll a + Diphosphate (R06284, EC 2.5.1.62). Catalysed by chlorophyll/bacteriochlorophyll a synthase: chlG (P8627_08355).
Chlorophyllide => 3-Vinylbacteriochlorophyllide a. Chlorophyllide + 2 Reduced ferredoxin + ATP + H2O + 2 H+ <=> 3-Vinylbacteriochlorophyllide a + 2 Oxidized ferredoxin + ADP + Orthophosphate (R09053, EC 1.3.7.15). Catalysed by 3,8-divinyl chlorophyllide a/chlorophyllide a reductase subunit Y: bchY (P8627_08410); 3,8-divinyl chlorophyllide a/chlorophyllide a reductase subunit Z: bchZ (P8627_08405).
3-Vinylbacteriochlorophyllide a => 3-Hydroxyethylbacteriochlorophyllide a. 3-Vinylbacteriochlorophyllide a + H2O <=> 3-Hydroxyethylbacteriochlorophyllide a (R09054, EC 4.2.1.165). Catalysed by 3-vinyl bacteriochlorophyllide hydratase: bchF (P8627_08340).
3-Hydroxyethylbacteriochlorophyllide a => Bacteriochlorophyllide a. 3-Hydroxyethylbacteriochlorophyllide a + NAD+ <=> Bacteriochlorophyllide a + NADH + H+ (R09055, EC 1.1.1.396). Catalysed by bacteriochlorophyllide a dehydrogenase: bchC (P8627_08420).
Bacteriochlorophyllide b => Geranylgeranyl bacteriochlorophyllide b. Bacteriochlorophyllide b + Geranylgeranyl diphosphate <=> Geranylgeranyl bacteriochlorophyllide b + Diphosphate (R11517, EC 2.5.1.133). Catalysed by chlorophyll/bacteriochlorophyll a synthase: chlG.
Bacteriochlorophyllide a => Geranylgeranyl bacteriochlorophyllide a. Geranylgeranyl diphosphate + Bacteriochlorophyllide a <=> Geranylgeranyl bacteriochlorophyllide a + Diphosphate (R11514, EC 2.5.1.133). Catalysed by chlorophyll/bacteriochlorophyll a synthase: chlG.
Chlorophyllide => 3-Hydroxyethylchlorophyllide a. Chlorophyllide + H2O <=> 3-Hydroxyethylchlorophyllide a (R09059, EC 4.2.1.165). Catalysed by 3-vinyl bacteriochlorophyllide hydratase: bchF.
3-Hydroxyethylchlorophyllide a => 3-Hydroxyethylbacteriochlorophyllide a. 3-Hydroxyethylchlorophyllide a + 2 Reduced ferredoxin + ATP + H2O + 2 H+ <=> 3-Hydroxyethylbacteriochlorophyllide a + 2 Oxidized ferredoxin + ADP + Orthophosphate (R09060, EC 1.3.7.15). Catalysed by 3,8-divinyl chlorophyllide a/chlorophyllide a reductase subunit Y: bchY; 3,8-divinyl chlorophyllide a/chlorophyllide a reductase subunit Z: bchZ.
Chlorophyllide b => Chlorophyll b. Chlorophyllide b + Phytyl diphosphate <=> Chlorophyll b + Diphosphate (R09067, EC 2.5.1.62). Catalysed by chlorophyll/bacteriochlorophyll a synthase: chlG.
Protochlorophyllide => Chlorophyllide. Chlorophyllide + Oxidized ferredoxin + 2 ADP + 2 Orthophosphate <=> Protochlorophyllide + Reduced ferredoxin + 2 ATP + 2 H2O (R06282, EC 1.3.7.7). Catalysed by light-independent protochlorophyllide reductase subunit L: bchL (P8627_08320); light-independent protochlorophyllide reductase subunit B: bchB (P8627_08330).
Heme => Heme O. Heme + H2O + trans,trans-Farnesyl diphosphate <=> Heme O + Diphosphate (R07411, EC 2.5.1.141). Catalysed by heme o synthase: cyoE (P8627_06455).
Cob(I)alamin => Cobamide coenzyme. ATP + Cob(I)alamin <=> Triphosphate + Cobamide coenzyme (R01492, EC 2.5.1.17). Catalysed by cob(I)alamin adenosyltransferase: cobO.
Cobinamide => Adenosyl cobinamide. ATP + Cobinamide <=> Triphosphate + Adenosyl cobinamide (R07268, EC 2.5.1.17). Catalysed by cob(I)alamin adenosyltransferase: cobO.
